Erythritol degradation in Aurantiacibacter spongiae

Class: Carbohydrate metabolism. Proteins placed by automatic annotation (unreviewed entries).

Member: L-erythrulose-1-phosphate isomerase (EC 5.3.1.33). Genes: tpiA (EG799_00915, A0A3N5CSP8)
  L-erythrulose 1-phosphate = D-erythrulose 4-phosphate [RHEA:49588]
